Organism: Pelolinea submarina. Proteins placed by automatic annotation (unreviewed entries).

Sub-pathway: 2-amino-4-hydroxy-6-hydroxymethyl-7,8-dihydropteridine diphosphate from 7,8-dihydroneopterin triphosphate
Step 3 of 4: dihydroneopterin aldolase (EC 4.1.2.25). Genes: DFR64_0560 (A0A347ZTT8)
  7,8-dihydroneopterin = 6-hydroxymethyl-7,8-dihydropterin + glycolaldehyde [RHEA:10540]
Step 4 of 4: 2-amino-4-hydroxy-6-hydroxymethyldihydropteridine diphosphokinase (EC 2.7.6.3). Genes: DFR64_0559 (A0A347ZTT9)
  6-hydroxymethyl-7,8-dihydropterin + ATP = (7,8-dihydropterin-6-yl)methyl diphosphate + AMP + H(+) [RHEA:11412]

Sub-pathway: 7,8-dihydrofolate from 2-amino-4-hydroxy-6-hydroxymethyl-7,8-dihydropteridine diphosphate and 4-aminobenzoate
Step 1 of 2: dihydropteroate synthase (EC 2.5.1.15); 2-amino-4-hydroxy-6-hydroxymethyldihydropteridine diphosphokinase (EC 2.7.6.3). Genes: DFR64_1784 (A0A347ZND4)
  (7,8-dihydropterin-6-yl)methyl diphosphate + 4-aminobenzoate = 7,8-dihydropteroate + diphosphate [RHEA:19949]
  6-hydroxymethyl-7,8-dihydropterin + ATP = (7,8-dihydropterin-6-yl)methyl diphosphate + AMP + H(+) [RHEA:11412]

Pathway: tetrahydrofolate biosynthesis (cofactor biosynthesis) in Pelolinea submarina.
